Amino sugar and nucleotide sugar metabolism in Aliivibrio sp.
Subsystem of Aliivibrio_sp__A17_bc61__testmultiplegenomes_RAST_fbamodel_SEED_model (TheMEMOLab/SalmonMicrobialGenomeAtlas_SMGA), a genome-scale metabolic model of Aliivibrio sp.. It holds 15 reactions and 19 genes.
The model file names no subsystems; reactions are grouped by the subsystem or pathway that their identifiers have in BiGG, VMH, KEGG or MetaCyc, so a group may be only a fragment of its pathway.

reaction | equation | compartment | EC | gene rule | PMID
CDPglucose 4,6-hydro-lyase | CDP-glucose => H2O + CDP-4-dehydro-6-deoxy-D-glucose | cytosol_0 | 4.2.1.45 | Aliivibrio_sp._A17_bc61__testmultiplegenomes.RAST.CDS.2507 or Aliivibrio_sp._A17_bc61__testmultiplegenomes.RAST.CDS.2506 | -
N acetylmuramate 6 phosphate hydro lyase N acetyl D glucosamine 6 phosphate forming | H2O + MurNAc 6-phosphate <=> H+ + D-Lactate + N-Acetyl-D-glucosamine 6-phosphate | cytosol_0 | 4.2.1.126 | Aliivibrio_sp._A17_bc61__testmultiplegenomes.RAST.CDS.805 | -
N-Acetyl-D-glucosamine-6-phosphate amidohydrolase | H2O + N-Acetyl-D-glucosamine 6-phosphate <=> Acetate + D-Glucosamine phosphate | cytosol_0 | 3.5.1.25 | Aliivibrio_sp._A17_bc61__testmultiplegenomes.RAST.CDS.295 or Aliivibrio_sp._A17_bc61__testmultiplegenomes.RAST.CDS.458 | -
D glucosamine 6 phosphate aminohydrolase ketol isomerizing | H2O + D-Glucosamine phosphate => NH3 + D-fructose-6-phosphate | cytosol_0 | 3.5.99.6 | Aliivibrio_sp._A17_bc61__testmultiplegenomes.RAST.CDS.2113 | -
D-Glucosamine 1-phosphate 1,6-phosphomutase | D-Glucosamine1-phosphate <=> D-Glucosamine phosphate | cytosol_0 | 5.4.2.10 | Aliivibrio_sp._A17_bc61__testmultiplegenomes.RAST.CDS.106 | -
N-Acetyl-D-glucosamine 6-phosphate 2-epimerase | N-Acetyl-D-glucosamine 6-phosphate <=> N-Acetylmannosamine 6-phosphate | cytosol_0 | 5.1.3.9 | Aliivibrio_sp._A17_bc61__testmultiplegenomes.RAST.CDS.296 | -
UDP-N-acetylmuramate:NADP+ oxidoreductase | NADP + UDP-MurNAc <=> NADPH + H+ + UDP-N-acetylglucosamine enolpyruvate | cytosol_0 | 1.1.1.158, 1.3.1.98 | Aliivibrio_sp._A17_bc61__testmultiplegenomes.RAST.CDS.2178 | -
chitobiose N acetylglucosaminohydrolase | H2O + Chitobiose => 2 N-Acetyl-D-glucosamine | cytosol_0 | 3.2.1.52 | Aliivibrio_sp._A17_bc61__testmultiplegenomes.RAST.CDS.2359 or Aliivibrio_sp._A17_bc61__testmultiplegenomes.RAST.CDS.1899 or Aliivibrio_sp._A17_bc61__testmultiplegenomes.RAST.CDS.3000 or Aliivibrio_sp._A17_bc61__testmultiplegenomes.RAST.CDS.3613 | -
ATP:N-acetyl-D-glucosamine 6-phosphotransferase | ATP + N-Acetyl-D-glucosamine => ADP + H+ + N-Acetyl-D-glucosamine 6-phosphate | cytosol_0 | 2.7.1.59 | Aliivibrio_sp._A17_bc61__testmultiplegenomes.RAST.CDS.1131 | -
Acetyl-CoA:D-glucosamine-1-phosphate N-acetyltransferase | Acetyl-CoA + D-Glucosamine1-phosphate => CoA + H+ + N-Acetyl-D-glucosamine1-phosphate | cytosol_0 | 2.3.1.157 | Aliivibrio_sp._A17_bc61__testmultiplegenomes.RAST.CDS.2305 and Aliivibrio_sp._A17_bc61__testmultiplegenomes.RAST.CDS.2305 | -
UTP:N-acetyl-alpha-D-glucosamine-1-phosphate uridylyltransferase | UTP + N-Acetyl-D-glucosamine1-phosphate => PPi + UDP-N-acetylglucosamine | cytosol_0 | 2.7.7.23 | Aliivibrio_sp._A17_bc61__testmultiplegenomes.RAST.CDS.2305 and Aliivibrio_sp._A17_bc61__testmultiplegenomes.RAST.CDS.2305 | -
Phosphoenolpyruvate UDP N acetyl D glucosamine 1 carboxyvinyl transferase | UDP-N-acetylglucosamine + Phosphoenolpyruvate => Phosphate + UDP-N-acetylglucosamine enolpyruvate | cytosol_0 | 2.5.1.7 | Aliivibrio_sp._A17_bc61__testmultiplegenomes.RAST.CDS.7 | -
N Acetylneuraminate pyruvate lyase N acetyl D mannosamine forming | Neu5Ac <=> Pyruvate + N-Acetyl-D-mannosamine | cytosol_0 | 2.7.1.59, 4.1.3.3, 4.2.1.66 | Aliivibrio_sp._A17_bc61__testmultiplegenomes.RAST.CDS.293 | -
phosphoenolpyruvate N acetyl D mannosamine C 1 carboxyvinyltransferase phosphate hydrolysing 2 carboxy 2 oxoethyl forming | H2O + Phosphoenolpyruvate + N-Acetyl-D-mannosamine => Phosphate + Neu5Ac | cytosol_0 | 2.5.1.56, 4.1.3.19 | Aliivibrio_sp._A17_bc61__testmultiplegenomes.RAST.CDS.2467 | -
ATP:N-acyl-D-mannosamine 6-phosphotransferase | ATP + N-Acetyl-D-mannosamine => ADP + H+ + N-Acetylmannosamine 6-phosphate | cytosol_0 | 2.7.1.60 | Aliivibrio_sp._A17_bc61__testmultiplegenomes.RAST.CDS.297 | -

Genes: Aliivibrio_sp._A17_bc61__testmultiplegenomes.RAST.CDS.2507, Aliivibrio_sp._A17_bc61__testmultiplegenomes.RAST.CDS.2506, Aliivibrio_sp._A17_bc61__testmultiplegenomes.RAST.CDS.293, Aliivibrio_sp._A17_bc61__testmultiplegenomes.RAST.CDS.295, Aliivibrio_sp._A17_bc61__testmultiplegenomes.RAST.CDS.458, Aliivibrio_sp._A17_bc61__testmultiplegenomes.RAST.CDS.805, Aliivibrio_sp._A17_bc61__testmultiplegenomes.RAST.CDS.2467, Aliivibrio_sp._A17_bc61__testmultiplegenomes.RAST.CDS.297, Aliivibrio_sp._A17_bc61__testmultiplegenomes.RAST.CDS.2113, Aliivibrio_sp._A17_bc61__testmultiplegenomes.RAST.CDS.296, Aliivibrio_sp._A17_bc61__testmultiplegenomes.RAST.CDS.2178, Aliivibrio_sp._A17_bc61__testmultiplegenomes.RAST.CDS.7, Aliivibrio_sp._A17_bc61__testmultiplegenomes.RAST.CDS.2359, Aliivibrio_sp._A17_bc61__testmultiplegenomes.RAST.CDS.1899, Aliivibrio_sp._A17_bc61__testmultiplegenomes.RAST.CDS.3000, Aliivibrio_sp._A17_bc61__testmultiplegenomes.RAST.CDS.3613, Aliivibrio_sp._A17_bc61__testmultiplegenomes.RAST.CDS.2305, Aliivibrio_sp._A17_bc61__testmultiplegenomes.RAST.CDS.1131, Aliivibrio_sp._A17_bc61__testmultiplegenomes.RAST.CDS.106